Autophagy - yeast in Kluyveromyces lactis
Subsystem of ecModel_batch_curated (Yeast-Species-GEMs, ec_Kluyveromyces_lactis_GEM), a genome-scale metabolic model of Kluyveromyces lactis. It holds 28 reactions and 10 genes.

1. PI 3-P phosphatase (1-16:0, 2-16:1), cytoplasm, EC 3.1.3.-, 3.1.3.36, 3.1.3.64
   H2O + 1-phosphatidyl-1D-myo-inositol 3-phosphate (1-16:0, 2-16:1) => phosphate + 1-phosphatidyl-1D-myo-inositol (1-16:0, 2-16:1)  (cytoplasm)
   Genes: YMR1 or KLLA0_F23551g or INP53

2. PI 3-P phosphatase (1-16:1, 2-16:1), cytoplasm, EC 3.1.3.-, 3.1.3.36, 3.1.3.64
   H2O + 1-phosphatidyl-1D-myo-inositol 3-phosphate (1-16:1, 2-16:1) => phosphate + 1-phosphatidyl-1D-myo-inositol (1-16:1, 2-16:1)  (cytoplasm)
   Genes: YMR1 or KLLA0_F23551g or INP53

3. PI 3-P phosphatase (1-18:0, 2-16:1), cytoplasm, EC 3.1.3.-, 3.1.3.36, 3.1.3.64
   H2O + 1-phosphatidyl-1D-myo-inositol 3-phosphate (1-18:0, 2-16:1) => phosphate + 1-phosphatidyl-1D-myo-inositol (1-18:0, 2-16:1)  (cytoplasm)
   Genes: YMR1 or KLLA0_F23551g or INP53

4. PI 3-P phosphatase (1-18:1, 2-16:1), cytoplasm, EC 3.1.3.-, 3.1.3.36, 3.1.3.64
   H2O + 1-phosphatidyl-1D-myo-inositol 3-phosphate (1-18:1, 2-16:1) => phosphate + 1-phosphatidyl-1D-myo-inositol (1-18:1, 2-16:1)  (cytoplasm)
   Genes: YMR1 or KLLA0_F23551g or INP53

5. PI 3-P phosphatase (1-16:0, 2-18:1), cytoplasm, EC 3.1.3.-, 3.1.3.36, 3.1.3.64
   H2O + 1-phosphatidyl-1D-myo-inositol 3-phosphate (1-16:0, 2-18:1) => phosphate + 1-phosphatidyl-1D-myo-inositol (1-16:0, 2-18:1)  (cytoplasm)
   Genes: YMR1 or KLLA0_F23551g or INP53

6. PI 3-P phosphatase (1-16:1, 2-18:1), cytoplasm, EC 3.1.3.-, 3.1.3.36, 3.1.3.64
   H2O + 1-phosphatidyl-1D-myo-inositol 3-phosphate (1-16:1, 2-18:1) => phosphate + 1-phosphatidyl-1D-myo-inositol (1-16:1, 2-18:1)  (cytoplasm)
   Genes: YMR1 or KLLA0_F23551g or INP53

7. PI 3-P phosphatase (1-18:0, 2-18:1), cytoplasm, EC 3.1.3.-, 3.1.3.36, 3.1.3.64
   H2O + 1-phosphatidyl-1D-myo-inositol 3-phosphate (1-18:0, 2-18:1) => phosphate + 1-phosphatidyl-1D-myo-inositol (1-18:0, 2-18:1)  (cytoplasm)
   Genes: YMR1 or KLLA0_F23551g or INP53

8. PI 3-P phosphatase (1-18:1, 2-18:1), cytoplasm, EC 3.1.3.-, 3.1.3.36, 3.1.3.64
   H2O + 1-phosphatidyl-1D-myo-inositol 3-phosphate (1-18:1, 2-18:1) => phosphate + 1-phosphatidyl-1D-myo-inositol (1-18:1, 2-18:1)  (cytoplasm)
   Genes: YMR1 or KLLA0_F23551g or INP53

9. L-aspartate transport
   H+ [vacuole] + L-asparagine [vacuole] => H+ [cytoplasm] + L-asparagine [cytoplasm]
   Genes: AVT3 or AVT4

10. L-glutamine transport
   H+ [vacuole] + L-glutamine [vacuole] => H+ [cytoplasm] + L-glutamine [cytoplasm]
   Genes: AVT3 or AVT4

11. 4PP-IP5 pyrophosphorylation to 4,5-PP2-IP4 (No1)
   4-diphospho-1D-myo-inositol pentakisphosphate + ATP + 2 H+ + 7.8468e-07 prot_Q6CW49 => 4,5-bis(diphospho)-1D-myo-inositol tetrakisphosphate + ADP + H2O  (cytoplasm)
   Genes: KCS1

12. 5-diphosphoinositol-1,2,3,4,6-pentakisphosphate synthase (No1)
   ATP + H+ + myo-inositol hexakisphosphate + 7.8468e-07 prot_Q6CW49 => 5-diphospho-1D-myo-inositol pentakisphosphate + ADP  (cytoplasm)
   Genes: KCS1

13. 6PP-IP5 pyrophosphorylation to 5,6-PP2-IP4 (No1)
   6-diphospho-1D-myo-inositol pentakisphosphate + ATP + 2 H+ + 7.8468e-07 prot_Q6CW49 => 5,6-bis(diphospho)-1D-myo-inositol tetrakisphosphate + ADP + H2O  (cytoplasm)
   Genes: KCS1

14. diphosphoinositol-1,3,4,6-tetrakisphosphate synthase (No1)
   ATP + 5 H+ + myo-inositol 1,3,4,5,6-pentakisphosphate + 2 phosphate + 7.8468e-07 prot_Q6CW49 => 5,6-bis(diphospho)-1D-myo-inositol tetrakisphosphate + ADP + 2 H2O  (cytoplasm)
   Genes: KCS1

15. inositol-1,4,5-triphosphate 6-kinase, nucleus (No1)
   1D-myo-inositol 1,4,5-trisphosphate [nucleus] + ATP [nucleus] + H+ [nucleus] + 7.8468e-07 prot_Q6CQF9 [cytoplasm] => 1D-myo-inositol 1,4,5,6-tetrakisphosphate [nucleus] + ADP [nucleus]
   Genes: ARG82

16. inositol-1,4,5,6- tetrakisphosphate 3-kinase, nucleus (No1)
   1D-myo-inositol 1,4,5,6-tetrakisphosphate [nucleus] + ATP [nucleus] + H+ [nucleus] + 7.8468e-07 prot_Q6CQF9 [cytoplasm] => ADP [nucleus] + myo-inositol 1,3,4,5,6-pentakisphosphate [nucleus]
   Genes: ARG82

17. inositol-1,4,5-trisphosphate 3-kinase, nucleus (No1)
   1D-myo-inositol 1,4,5-trisphosphate [nucleus] + ATP [nucleus] + H+ [nucleus] + 7.8468e-07 prot_Q6CQF9 [cytoplasm] => 1D-myo-inositol 1,3,4,5-tetrakisphosphate [nucleus] + ADP [nucleus]
   Genes: ARG82

18. inositol-1,3,4,5-triphosphate 6-kinase, nucleus (No1)
   1D-myo-inositol 1,3,4,5-tetrakisphosphate [nucleus] + ATP [nucleus] + H+ [nucleus] + 7.8468e-07 prot_Q6CQF9 [cytoplasm] => ADP [nucleus] + myo-inositol 1,3,4,5,6-pentakisphosphate [nucleus]
   Genes: ARG82

19. serine palmitotransferase (No1)
   L-serine [endoplasmic reticulum] + palmitoyl-CoA [endoplasmic reticulum] + 0.00018038 prot_P48241 [cytoplasm] + 0.00018038 prot_Q6CXA4 [cytoplasm] => 3-ketosphinganine [endoplasmic reticulum] + CO2 [endoplasmic reticulum] + CoA [endoplasmic reticulum]
   Genes: LCB2 and LCB1

20. L-isoleucine transport
   L-isoleucine [vacuole] => L-isoleucine [cytoplasm]
   Genes: ATG22

21. L-isoleucine transport (reversible)
   L-isoleucine [cytoplasm] => L-isoleucine [vacuole]
   Genes: ATG22

22. L-isoleucine transport
   H+ [vacuole] + L-isoleucine [vacuole] => H+ [cytoplasm] + L-isoleucine [cytoplasm]
   Genes: AVT3 or AVT4

23. L-leucine transport, vacuoluar
   L-leucine [vacuole] => L-leucine [cytoplasm]
   Genes: ATG22

24. L-leucine transport, vacuoluar (reversible)
   L-leucine [cytoplasm] => L-leucine [vacuole]
   Genes: ATG22

25. L-leucine transport, vacuoluar
   H+ [vacuole] + L-leucine [vacuole] => H+ [cytoplasm] + L-leucine [cytoplasm]
   Genes: AVT3 or AVT4

26. L-tyrosine transport
   L-tyrosine [vacuole] => L-tyrosine [cytoplasm]
   Genes: ATG22

27. L-tyrosine transport (reversible)
   L-tyrosine [cytoplasm] => L-tyrosine [vacuole]
   Genes: ATG22

28. L-tyrosine transport
   H+ [vacuole] + L-tyrosine [vacuole] => H+ [cytoplasm] + L-tyrosine [cytoplasm]
   Genes: AVT3 or AVT4

Genes: YMR1, KLLA0_F23551g, INP53, AVT3, AVT4, ATG22, KCS1, ARG82, LCB2, LCB1